Lipopolysaccharide biosynthesis in Thalassobius vesicularis

Class: Bacterial outer membrane biogenesis. Proteins placed by automatic annotation (unreviewed entries).

Member: 3-deoxy-8-phosphooctulonate synthase (EC 2.5.1.55). Genes: kdsA (E7681_03665, A0A4S3ME89)
  D-arabinose 5-phosphate + phosphoenolpyruvate + H2O = 3-deoxy-alpha-D-manno-2-octulosonate-8-phosphate + phosphate [RHEA:14053]
